DTDP-L-rhamnose biosynthesis in Halopseudomonas salegens

Class: Carbohydrate biosynthesis. Proteins placed by automatic annotation (unreviewed entries).

Member: dTDP-4-dehydrorhamnose 3,5-epimerase (EC 5.1.3.13). Genes: SAMN05216210_1700 (A0A1H2FP41)
  dTDP-4-dehydro-6-deoxy-alpha-D-glucose = dTDP-4-dehydro-beta-L-rhamnose [RHEA:16969]
Member: dTDP-4-dehydrorhamnose reductase (EC 1.1.1.133). Genes: SAMN05216210_0704 (A0A1H2EGX1), SAMN05216210_1701 (A0A1H2FP49)
  dTDP-beta-L-rhamnose + NADP(+) = dTDP-4-dehydro-beta-L-rhamnose + NADPH + H(+) [RHEA:21796]
